Vitamins and Cofactor Biosynthesis in Flagellimonas eckloniae DOKDO 007
Subsystem of EMBL GEMs Flagellimonas eckloniae DOKDO 007, a genome-scale metabolic model of Flagellimonas eckloniae DOKDO 007. It holds 4 reactions and 3 genes.
The model file names no subsystems; reactions are grouped by the subsystem or pathway that their identifiers have in BiGG, VMH, KEGG or MetaCyc, so a group may be only a fragment of its pathway.

- CoA + H2O → 2 H+ + Pantetheine 4'-phosphate + Adenosine 3',5'-bisphosphate in the cytosol. Acyl Carrier Protein Synthase (EC 3.6.1.-), encoded by WP_055393272.1.
- 2 S-Adenosyl-L-methionine + Coproporphyrinogen III + 2 NADPH + 2 Ferredoxin (oxidized form 4:2) → 2 CO2 + 2 5'-Deoxyadenosine + 2 H+ + 2 L-Methionine + 2 NADP+ + Protoporphyrinogen IX + 2 Ferredoxin (reduced form 4:2) in the cytosol. Oxygen Independent coproporphyrinogen-III oxidase, encoded by WP_055394696.1.
- FADH2 + H+ + 5,10-Methylenetetrahydrofolate → 5-Methyltetrahydrofolate + FAD in the cytosol. 5,10-methylenetetrahydrofolate reductase (FADH2) (EC 1.7.99.5), no gene assigned.
- D-4'-Phosphopantothenate + CTP + L-Cysteine → N-((R)-4-Phosphopantothenoyl)-L-cysteine + CDP + H+ + Phosphate in the cytosol. Phosphopantothenate-cysteine ligase (EC 6.3.2.5), encoded by WP_055392420.1.